One subsystem of KBase model GCF_000328565.1, a genome-scale metabolic model of Mycobacterium sp. JS623: 5 reactions and 13 genes.
The model file names no subsystems; reactions are grouped by the subsystem or pathway that their identifiers have in BiGG, VMH, KEGG or MetaCyc, so a group may be only a fragment of its pathway.

reaction | equation | compartment | EC | gene rule | PMID
ATP:D-tagatose-6-phosphate 1-phosphotransferase | ATP + D-Tagatose 6-phosphate <-> ADP + H+ + D-Tagatose 1,6-biphosphate | cytosol | 2.7.1.11, 2.7.1.144, 2.7.1.56 | MYCSM_RS00210 or MYCSM_RS10680 | -
UDPglucose 4-epimerase | UDP-glucose <-> UDP-galactose | cytosol | 5.1.3.2 | MYCSM_RS28730 and MYCSM_RS26710 and MYCSM_RS24325 and MYCSM_RS27960 and MYCSM_RS21920 and MYCSM_RS03100 and MYCSM_RS01565 and MYCSM_RS06455 | -
UDP-D-galactopyranose furanomutase | UDP-galactose <-> UDP-D-galacto-1,4-furanose | cytosol | 5.4.99.9 | MYCSM_RS29925 | -
UTP:alpha-D-galactose-1-phosphate uridylyltransferase | UTP + D-Galactose 1-phosphate <-> PPi + UDP-galactose | cytosol | 2.7.7.10 | MYCSM_RS30630 | -
ATP:D-galactose 1-phosphotransferase | ATP + Galactose <-> ADP + H+ + D-Galactose 1-phosphate | cytosol | 2.7.1.6 | MYCSM_RS30625 | -

Genes: MYCSM_RS00210, MYCSM_RS10680, MYCSM_RS28730, MYCSM_RS26710, MYCSM_RS24325, MYCSM_RS27960, MYCSM_RS21920, MYCSM_RS03100, MYCSM_RS01565, MYCSM_RS06455, MYCSM_RS29925, MYCSM_RS30630, MYCSM_RS30625

Subsystem: Galactose metabolism